Organism: Oryza sativa Japonica Group
Source: MapMan bin assignment (MapMan store resource 541)

Genes assigned to this bin (1):
- LOC9270318 (probable ADP,ATP carrier protein At5g56450)

MapMan bin: Nucleotide metabolism > purines > extracellular ATP > ATP exporter (ANT1)
Identifier: 6.1.6.1
Parent bin: Nucleotide metabolism > purines > extracellular ATP
